Organism: Asparagus officinalis
Source: MapMan bin assignment (PLAZA 5.0)

Genes assigned to this bin (2):
- evm.TU.AsparagusV1_02.1648.V1.1
- evm.TU.AsparagusV1_08.3281.V1.1

MapMan bin: RNA processing > mRNA silencing > miRNA pathway > pri-miRNA recruitment factor (STV1)
Identifier: 16.9.2.3
Parent bin: RNA processing > mRNA silencing > miRNA pathway
